Maackiain biosynthesis

Organism: Humulus lupulus
Source: Plant Reactome R-HLH-1119395

Inferred computationally, by protein orthology, from the curated rice pathway; names of forms and residue numbers follow that pathway's proteins.

Parent pathway: Secondary metabolism

Steps:

Step 1: 2'-hydroxypseudobaptigenin+NADPH->(-)-sophorol+NADP+
Equation: 2'-hydroxypseudobaptigenin + NADPH -> (-)-sophorol + NADP+
Takes place in: cytosol
Catalyst: HUMLU_hap_003823F_003.g5.t1, 2'-hydroxyisoflavone reductase activity (EC 1.3.1.45)

Genes (1): HUMLU_hap_003823F_003.g5.t1